Pyruvate metabolism in Lactobacillus nagelii DSM 13675
Subsystem of EMBL GEMs Lactobacillus nagelii DSM 13675, a genome-scale metabolic model of Lactobacillus nagelii DSM 13675. It holds 11 reactions and 12 genes.
The model file names no subsystems; reactions are grouped by the subsystem or pathway that their identifiers have in BiGG, VMH, KEGG or MetaCyc, so a group may be only a fragment of its pathway.

reaction | equation | compartment | EC | gene rule | PMID
ACKr: Acetate kinase | Acetate + ATP ⇌ Acetyl phosphate + ADP | cytosol | 2.7.2.15 | G6O73_RS00765 or G6O73_RS05465 or G6O73_RS01745 | -
PTAr: Phosphotransacetylase | Acetyl-CoA + Phosphate ⇌ Acetyl phosphate + Coenzyme A | cytosol | 2.3.1.8 | pta | -
LacR: Lactate racemase | L-Lactate ⇌ D-Lactate | cytosol | 5.1.2.1 | larA | -
LDH_D: D-lactate dehydrogenase | D-Lactate + Nicotinamide adenine dinucleotide ⇌ H+ + Nicotinamide adenine dinucleotide - reduced + Pyruvate | cytosol | 1.1.1.28 | G6O73_RS08290 or G6O73_RS03360 | -
PFL: Pyruvate formate lyase | Coenzyme A + Pyruvate → Acetyl-CoA + Formate | cytosol | 2.3.1.54 | pflB or (pflB and WP_057885644.1) | -
ACALD: Acetaldehyde dehydrogenase (acetylating) | Acetaldehyde + Coenzyme A + Nicotinamide adenine dinucleotide ⇌ Acetyl-CoA + H+ + Nicotinamide adenine dinucleotide - reduced | cytosol | 1.2.1.10 | adhE | -
ADHEr: Acetaldehyde dehydrogenase | Acetyl-CoA + 2 H+ + 2 Nicotinamide adenine dinucleotide - reduced → Coenzyme A + Ethanol + 2 Nicotinamide adenine dinucleotide | cytosol | - | adhE | -
ALCD2x: Alcohol dehydrogenase (ethanol) | Ethanol + Nicotinamide adenine dinucleotide ⇌ Acetaldehyde + H+ + Nicotinamide adenine dinucleotide - reduced | cytosol | 1.1.1.71 | adhE or G6O73_RS04660 | -
ALCD2ir: Alcohol dehydrogenase  reverse rxn  acetaldehyde   ethanol | Acetaldehyde + H+ + Nicotinamide adenine dinucleotide - reduced → Ethanol + Nicotinamide adenine dinucleotide | cytosol | 1.1.1.71 | adhE or G6O73_RS04660 | -
POX2: Pyruvate Oxidase (2) | H+ + H2O + 1.5 O2 + Phosphate + Pyruvate → Acetyl phosphate + CO2 + 2 Hydrogen peroxide | cytosol | - | G6O73_RS09405 | -
LALDO: D-Lactaldehyde NAD+ oxidoreductase (glutathione-formylating) | Reduced glutathione + D-Lactaldehyde + Nicotinamide adenine dinucleotide ⇌ H+ + (R)-S-Lactoylglutathione + Nicotinamide adenine dinucleotide - reduced | cytosol | - | - | -